Siroheme biosynthesis in Tenacibaculum adriaticum

Class: Porphyrin-containing compound metabolism. Proteins placed by automatic annotation (unreviewed entries).

Sub-pathway: sirohydrochlorin from precorrin-2
Step 1 of 1: precorrin-2 dehydrogenase (EC 1.3.1.76). Genes: C7447_10177 (A0A5S5DXZ6)
  precorrin-2 + NAD(+) = sirohydrochlorin + NADH + 2 H(+) [RHEA:15613]
